Cell death signalling via NRAGE, NRIF and NADE

Organism: Rattus norvegicus
Source: Reactome R-RNO-204998; GO: apoptotic signaling pathway (GO:0097190)

Inferred computationally, by protein orthology, from the curated human pathway; names of forms and residue numbers follow that pathway's proteins.

Evidence (PubMed): 12787561

Parent pathway: p75 NTR receptor-mediated signalling
Child pathways:
- NRIF signals cell death from the nucleus
- NRAGE signals death through JNK
- NADE modulates death signalling

Genes (sub-pathways included) (72): A0A8I5ZZX2, Abr, Akap13, Aph1b, Arhgef1, Arhgef10, Arhgef10l, Arhgef11, Arhgef12, Arhgef15, Arhgef16, Arhgef17, Arhgef19, Arhgef2, Arhgef25, Arhgef26, Arhgef33, Arhgef37, Arhgef38, Arhgef39, Arhgef4, Arhgef5, Arhgef6, Arhgef7, Arhgef9, Bad, Bcl2l11, Bex3, Ca14, Casp2, Casp3, Ect2, Fgd1, Fgd2, Fgd3, Fgd4, Gna13, Itgb3bp, Itsn1, Kalrn, Mapk8, Mcf2, Mcf2l, Ncstn, Net1, Ngef, Ngf, Ngfr, Obscn, Plekhg2, Plekhg5, Prex1, Psen1, Psen2, Psenen, Rac1, Rasgrf2, Rps27a, Sos1, Sos2, Sqstm1, Tiam1, Tiam2, Traf6, Trio, Uba52, Ubb, Ubc, Vav1, Vav2, Vav3, Ywhae